IMP biosynthesis via de novo pathway in Sphingomonas hengshuiensis

Class: Purine metabolism. Proteins placed by automatic annotation (unreviewed entries).

Sub-pathway: IMP from 5-formamido-1-(5-phospho-D-ribosyl)imidazole-4-carboxamide
Step 1 of 1: IMP cyclohydrolase (EC 3.5.4.10); phosphoribosylaminoimidazolecarboxamide formyltransferase (EC 2.1.2.3). Genes: purH (TS85_20305, A0A7U4LGL5)
  IMP + H2O = 5-formamido-1-(5-phospho-D-ribosyl)imidazole-4-carboxamide [RHEA:18445]
  (6R)-10-formyltetrahydrofolate + 5-amino-1-(5-phospho-beta-D-ribosyl)imidazole-4-carboxamide = 5-formamido-1-(5-phospho-D-ribosyl)imidazole-4-carboxamide + (6S)-5,6,7,8-tetrahydrofolate [RHEA:22192]

Sub-pathway: N(1)-(5-phospho-D-ribosyl)glycinamide from 5-phospho-alpha-D-ribose 1-diphosphate
Step 1 of 2: amidophosphoribosyltransferase (EC 2.4.2.14). Genes: purF (TS85_06765, A0A7U4LEJ0)
  5-phospho-beta-D-ribosylamine + L-glutamate + diphosphate = 5-phospho-alpha-D-ribose 1-diphosphate + L-glutamine + H2O [RHEA:14905]
Step 2 of 2: phosphoribosylamine--glycine ligase (EC 6.3.4.13). Genes: purD (TS85_22260, A0A7U4JBU5)
  5-phospho-beta-D-ribosylamine + glycine + ATP = N(1)-(5-phospho-beta-D-ribosyl)glycinamide + ADP + phosphate + H(+) [RHEA:17453]

Sub-pathway: N(2)-formyl-N(1)-(5-phospho-D-ribosyl)glycinamide from N(1)-(5-phospho-D-ribosyl)glycinamide (10-formyl THF route)
Step 1 of 1: phosphoribosylglycinamide formyltransferase 1 (EC 2.1.2.2). Genes: purN (TS85_06970, A0A7U4J7C5)
  N(1)-(5-phospho-beta-D-ribosyl)glycinamide + (6R)-10-formyltetrahydrofolate = N(2)-formyl-N(1)-(5-phospho-beta-D-ribosyl)glycinamide + (6S)-5,6,7,8-tetrahydrofolate + H(+) [RHEA:15053]

Sub-pathway: 5-amino-1-(5-phospho-D-ribosyl)imidazole from N(2)-formyl-N(1)-(5-phospho-D-ribosyl)glycinamide
Step 1 of 2: phosphoribosylformylglycinamidine synthase (EC 6.3.5.3). Genes: purS (TS85_07650, A0A7U4LEX2), purL (TS85_14665, A0A7U4LG29)
  N(2)-formyl-N(1)-(5-phospho-beta-D-ribosyl)glycinamide + L-glutamine + ATP + H2O = 2-formamido-N(1)-(5-O-phospho-beta-D-ribosyl)acetamidine + L-glutamate + ADP + phosphate + H(+) [RHEA:17129]
Step 1 of 2: phosphoribosylformylglycinamidine synthase (EC 6.3.5.3); glutaminase (EC 3.5.1.2). Genes: purQ (TS85_07655, A0A7U4LF20)
  N(2)-formyl-N(1)-(5-phospho-beta-D-ribosyl)glycinamide + L-glutamine + ATP + H2O = 2-formamido-N(1)-(5-O-phospho-beta-D-ribosyl)acetamidine + L-glutamate + ADP + phosphate + H(+) [RHEA:17129]
  L-glutamine + H2O = L-glutamate + NH4(+) [RHEA:15889]
Step 2 of 2: phosphoribosylformylglycinamidine cyclo-ligase (EC 6.3.3.1). Genes: purM (TS85_06975, A0A7U4J7B9)
  2-formamido-N(1)-(5-O-phospho-beta-D-ribosyl)acetamidine + ATP = 5-amino-1-(5-phospho-beta-D-ribosyl)imidazole + ADP + phosphate + H(+) [RHEA:23032]

Sub-pathway: 5-amino-1-(5-phospho-D-ribosyl)imidazole-4-carboxylate from 5-amino-1-(5-phospho-D-ribosyl)imidazole (N5-CAIR route)
Step 1 of 2: 5-(carboxyamino)imidazole ribonucleotide synthase (EC 6.3.4.18). Genes: purK (TS85_22205, A0A7U4JBT1)
  5-amino-1-(5-phospho-beta-D-ribosyl)imidazole + hydrogencarbonate + ATP = 5-carboxyamino-1-(5-phospho-D-ribosyl)imidazole + ADP + phosphate + 2 H(+) [RHEA:19317]
Step 2 of 2: 5-(carboxyamino)imidazole ribonucleotide mutase (EC 5.4.99.18). Genes: purE (TS85_22200, A0A7U4JBS7)
  5-carboxyamino-1-(5-phospho-D-ribosyl)imidazole + H(+) = 5-amino-1-(5-phospho-D-ribosyl)imidazole-4-carboxylate [RHEA:13193]

Sub-pathway: 5-amino-1-(5-phospho-D-ribosyl)imidazole-4-carboxamide from 5-amino-1-(5-phospho-D-ribosyl)imidazole-4-carboxylate
Step 1 of 2: phosphoribosylaminoimidazolesuccinocarboxamide synthase (EC 6.3.2.6). Genes: purC (TS85_07645, A0A7U4LEP7)
  5-amino-1-(5-phospho-D-ribosyl)imidazole-4-carboxylate + L-aspartate + ATP = (2S)-2-[5-amino-1-(5-phospho-beta-D-ribosyl)imidazole-4-carboxamido]succinate + ADP + phosphate + 2 H(+) [RHEA:22628]
Step 2 of 2: adenylosuccinate lyase (EC 4.3.2.2). Genes: TS85_03260 (A0A7U4J6B0)
  N(6)-(1,2-dicarboxyethyl)-AMP = fumarate + AMP [RHEA:16853]
  (2S)-2-[5-amino-1-(5-phospho-beta-D-ribosyl)imidazole-4-carboxamido]succinate = 5-amino-1-(5-phospho-beta-D-ribosyl)imidazole-4-carboxamide + fumarate [RHEA:23920]

Sub-pathway: formate from 10-formyl-5,6,7,8-tetrahydrofolate
Step 1 of 1: formyltetrahydrofolate deformylase (EC 3.5.1.10). Genes: purU (TS85_14195, A0A7U5BFX2), purU (TS85_00755, A0A7U5CUV3)
  (6R)-10-formyltetrahydrofolate + H2O = (6S)-5,6,7,8-tetrahydrofolate + formate + H(+) [RHEA:19833]
